Target: Fxyd2
Organism: Rattus norvegicus (translated from human by orthology)
Evidence: text mining, prediction, high-throughput screens or automatic expansion of pathway diagrams; not curated as such by hand
Identifier: Q04679
Protein name: Sodium/potassium-transporting ATPase subunit gamma

Text-mined or predicted regulation:
Runx1 induces transcription of Fxyd2 [ExTRI; PMID 22253804]
Transcription factors without a cited paper, each regulates transcription of Fxyd2: A0A8I5ZMQ8 [ENCODE-proximal, PAZAR, DoRothEA confidence D]; Egr1, Esr1, Ets1, Tfap2c, Zfp263 [PAZAR, DoRothEA confidence D]; Fos [HOCOMOCO, PAZAR, DoRothEA confidence C]